One subsystem of ecModel_batch (Yeast-Species-GEMs, ec_Eremothecium_sinecaudum_GEM), a genome-scale metabolic model of Eremothecium sinecaudum: 62 reactions and 31 genes.

- (2S)-2-isopropyl-3-oxosuccinate + H+ -> 4-methyl-2-oxopentanoate + carbon dioxide in the cytoplasm. 2-oxo-4-methyl-3-carboxypentanoate decarboxylation (EC 2.6.1.42), encoded by BAT2.
- 4-methyl-2-oxopentanoate + L-glutamate -> 2-oxoglutarate + L-leucine in the cytoplasm. leucine transaminase (reversible) (EC 2.6.1.42), encoded by BAT2.
- 2-oxoglutarate + L-isoleucine -> (S)-3-methyl-2-oxopentanoate + L-glutamate in the cytoplasm. isoleucine transaminase (EC 2.6.1.42), encoded by BAT2.
- (S)-3-methyl-2-oxopentanoate + L-glutamate -> 2-oxoglutarate + L-isoleucine in the cytoplasm. isoleucine transaminase (reversible) (EC 2.6.1.42), encoded by BAT2.
- 2-oxoglutarate + L-leucine -> 4-methyl-2-oxopentanoate + L-glutamate in the cytoplasm. leucine transaminase (EC 2.6.1.42), encoded by BAT2.
- 2-oxoadipic acid + L-glutamate -> 2-oxoglutarate + L-2-aminoadipate in the cytoplasm. 2-aminoadipate transaminase (EC 2.6.1.39, 2.6.1.57, 2.6.1.7), encoded by ARO8 or BNA3.
- 2-oxoglutarate + L-phenylalanine -> keto-phenylpyruvate + L-glutamate in the cytoplasm. phenylalanine transaminase (EC 2.6.1.39, 2.6.1.57), encoded by ARO8.
- keto-phenylpyruvate + L-glutamate -> 2-oxoglutarate + L-phenylalanine in the cytoplasm. phenylalanine transaminase (reversible) (EC 2.6.1.39, 2.6.1.57), encoded by ARO8.
- 2-oxoglutarate + L-tryptophan -> indole-3-pyruvate + L-glutamate in the cytoplasm. tryptophan transaminase (EC 2.6.1.39, 2.6.1.57), encoded by ARO8.
- ATP + L-cysteine + L-glutamate -> ADP + H+ + L-gamma-glutamyl-L-cysteine + phosphate in the cytoplasm. gamma-glutamylcysteine synthetase (EC 6.3.2.2), encoded by GSH1.
- ATP + L-gamma-glutamyl-L-cysteine + L-glycine + 2.1368e-05 prot_A0A109UWM6 -> ADP + glutathione + H+ + phosphate in the cytoplasm. glutathione synthetase (No1), encoded by GSH2.
- 3-(4-hydroxyphenyl)pyruvate + L-glutamate -> 2-oxoglutarate + L-tyrosine in the cytoplasm. tyrosine transaminase (EC 2.6.1.39, 2.6.1.57), encoded by ARO8.
- 2-oxoglutarate + L-valine -> 3-methyl-2-oxobutanoate + L-glutamate in the cytoplasm. valine transaminase (EC 2.6.1.42), encoded by BAT2.
- 3-methyl-2-oxobutanoate + L-glutamate -> 2-oxoglutarate + L-valine in the cytoplasm. valine transaminase (reversible) (EC 2.6.1.42), encoded by BAT2.
- 2-oxoglutarate + L-2-aminoadipate -> 2-oxoadipic acid + L-glutamate in the cytoplasm. 2-aminoadipate transaminase (reversible) (EC 2.6.1.39, 2.6.1.57, 2.6.1.7), encoded by ARO8 or BNA3.
- L-glutamate + oxaloacetate -> pmet_r_0216_REV in the cytoplasm. aspartate transaminase (reversible) (arm), encoded by AAT2 or AAT1.
- 4.8393e-07 prot_A0A0X8HUJ6 + pmet_r_0216_REV -> 2-oxoglutarate + L-aspartate in the cytoplasm. aspartate transaminase (reversible) (No1), encoded by AAT2.
- 2-oxoglutarate + L-tyrosine -> 3-(4-hydroxyphenyl)pyruvate + L-glutamate in the cytoplasm. tyrosine transaminase (reversible) (EC 2.6.1.39, 2.6.1.57), encoded by ARO8.
- 2-oxoglutarate + L-aspartate -> pmet_r_0216 in the cytoplasm. aspartate transaminase (arm), encoded by AAT2 or AAT1.
- pmet_r_0216 + 8.6266e-07 prot_A0A0X8HUJ6 -> L-glutamate + oxaloacetate in the cytoplasm. aspartate transaminase (No1), encoded by AAT2.
- H+ + NADH + oxaloacetate -> (S)-malate + NAD in the cytoplasm. malate dehydrogenase, cytoplasmic (reversible) (EC 1.1.1.37), encoded by MDH2.
- (S)-malate + NAD -> H+ + NADH + oxaloacetate in the cytoplasm. malate dehydrogenase, cytoplasmic (EC 1.1.1.37), encoded by MDH2.
- pmet_r_0216 + 8.6266e-07 prot_A0A125RDX8 -> L-glutamate + oxaloacetate in the cytoplasm. aspartate transaminase (No2), encoded by AAT1.
- 2-oxoglutarate + erythro-4-hydroxy-L-glutamic acid + 8.6266e-07 prot_A0A0X8HUJ6 -> 4-hydroxy-2-oxoglutarate + L-glutamate in the cytoplasm. L-erythro-4-hydroxyglutamate:2-oxoglutarate aminotransferase (No1), encoded by AAT2.
- ATP + L-aspartate + 1.2237e-06 prot_A0A0X8HRB7 -> 4-phospho-L-aspartate + ADP in the cytoplasm. aspartate kinase (No1), encoded by HOM3.
- 4-phospho-L-aspartate + H+ + NADPH -> L-aspartate 4-semialdehyde + NADP(+) + phosphate in the cytoplasm. aspartate-semialdehyde dehydrogenase (EC 1.2.1.11), encoded by HOM2.
- H+ + L-aspartate 4-semialdehyde + NADH -> L-homoserine + NAD in the cytoplasm. homoserine dehydrogenase (NADH) (EC 1.1.1.3), encoded by HOM6.
- acetyl-CoA + L-homoserine -> coenzyme A + O-acetyl-L-homoserine in the cytoplasm. homoserine O-trans-acetylase (EC 2.3.1.31), encoded by MET2.
- L-cysteine + O-acetyl-L-homoserine -> acetate + H+ + L-cystathionine in the cytoplasm. cystathionine gamma-synthase (EC 2.5.1.48), encoded by STR2.
- H2O + L-cystathionine -> ammonium + L-homocysteine + pyruvate in the cytoplasm. cystathionine b-lyase (EC 4.4.1.8), encoded by STR3.
- 5-methyltetrahydropteroyltri-L-glutamic acid + L-homocysteine -> L-methionine + tetrahydropteroyltri-L-glutamic acid in the cytoplasm. 5-methyltetrahydropteroyltriglutamate-homocysteine S-methyltransferase (EC 2.1.1.14), encoded by MET6.
- ATP + H2O + L-methionine + 7.21501e-10 prot_A0A109UVW4 -> diphosphate + phosphate + S-adenosyl-L-methionine in the cytoplasm. methionine adenosyltransferase (No1), encoded by AW171_hschr31359.
- L-homocysteine + S-adenosyl-L-methionine -> H+ + L-methionine + S-adenosyl-L-homocysteine in the cytoplasm. homocysteine S-methyltransferase (EC 2.1.1.10), encoded by MHT1 or AW171_hschr63646.
- H2O + S-adenosyl-L-homocysteine + 0.00035162 prot_A0A109V0F0 -> adenosine + L-homocysteine in the cytoplasm. adenosylhomocysteinase (No1), encoded by SAH1.
- 5-methyltetrahydrofolate + L-homocysteine -> H+ + L-methionine + THF in the cytoplasm. methionine synthase (EC 2.1.1.14), encoded by MET6.
- L-homocysteine + L-serine + 1.292e-05 prot_A0A120K2R5 -> H2O + L-cystathionine in the cytoplasm. cystathionine beta-synthase (No1), encoded by CYS4.
- H2O + L-cystathionine -> 2-oxobutanoate + ammonium + L-cysteine in the cytoplasm. cystathionine g-lyase (EC 4.4.1.1), encoded by CYS3.
- L-cysteine + O-succinyl-L-homoserine -> H+ + L-cystathionine + succinate in the cytoplasm. O-succinylhomoserine lyase (L-cysteine) (EC 4.4.1.1), encoded by YLL058W or YML082W or CYS3.
- H+ + L-cystathionine + succinate -> L-cysteine + O-succinyl-L-homoserine in the cytoplasm. O-succinylhomoserine lyase (L-cysteine) (reversible) (EC 4.4.1.1), encoded by YLL058W or YML082W or CYS3.
- H+ + S-adenosyl-L-methionine + 0.0001634 prot_A0A120K0U5 -> carbon dioxide + S-adenosylmethioninamine in the cytoplasm. adenosylmethionine decarboxylase (No1), encoded by SPE2.
- putrescine + S-adenosylmethioninamine -> 5'-S-methyl-5'-thioadenosine + H+ + spermidine in the cytoplasm. spermidine synthase (EC 2.5.1.16), encoded by SPE3.
- 5'-S-methyl-5'-thioadenosine + phosphate + 0.0010684 prot_A0A0X8HWF9 -> adenine + S-methyl-5-thio-alpha-D-ribose 1-phosphate in the cytoplasm. 5'-methylthioadenosine phosphorylase (No1), encoded by MEU1.
- H+ + L-aspartate 4-semialdehyde + NADPH -> L-homoserine + NADP(+) in the cytoplasm. homoserine dehydrogenase (NADP) (EC 1.1.1.3), encoded by HOM6.
- 4.8393e-07 prot_A0A125RDX8 + pmet_r_0216_REV -> 2-oxoglutarate + L-aspartate in the cytoplasm. aspartate transaminase (reversible) (No2), encoded by AAT1.
- L-serine -> ammonium + pyruvate in the cytoplasm. L-serine deaminase (EC 4.3.1.17, 4.3.1.19), encoded by CHA1.
- L-threonine -> 2-oxobutanoate + ammonium in the cytoplasm. L-threonine deaminase (EC 4.3.1.17, 4.3.1.19), encoded by CHA1.
- (2S)-2-isopropyl-3-oxosuccinate [mitochondrion] + H+ [mitochondrion] + 2.2474e-07 prot_A0A0X8HUY9 [cytoplasm] -> 4-methyl-2-oxopentanoate [mitochondrion] + carbon dioxide [mitochondrion]. 2-oxo-4-methyl-3-carboxypentanoate decarboxylation (No1), encoded by BAT1.
- 4-methyl-2-oxopentanoate [mitochondrion] + L-glutamate [mitochondrion] + 2.584e-07 prot_A0A0X8HUY9 [cytoplasm] -> 2-oxoglutarate [mitochondrion] + L-leucine [mitochondrion]. leucine transaminase (reversible) (No1), encoded by BAT1.
- 2-oxoglutarate + erythro-4-hydroxy-L-glutamic acid -> 4-hydroxy-2-oxoglutarate + L-glutamate in the mitochondrion. L-erythro-4-hydroxyglutamate:2-oxoglutarate aminotransferase (EC 2.6.1.1), encoded by AAT1.
- L-glutamate + oxaloacetate -> 2-oxoglutarate + L-aspartate in the mitochondrion. aspartate transaminase (EC 2.6.1.1), encoded by AAT1.
- 2-oxoglutarate [mitochondrion] + L-isoleucine [mitochondrion] + 2.584e-07 prot_A0A0X8HUY9 [cytoplasm] -> (S)-3-methyl-2-oxopentanoate [mitochondrion] + L-glutamate [mitochondrion]. isoleucine transaminase (No1), encoded by BAT1.
- (S)-3-methyl-2-oxopentanoate [mitochondrion] + L-glutamate [mitochondrion] + 2.584e-07 prot_A0A0X8HUY9 [cytoplasm] -> 2-oxoglutarate [mitochondrion] + L-isoleucine [mitochondrion]. isoleucine transaminase (reversible) (No1), encoded by BAT1.
- 2-oxoglutarate [mitochondrion] + L-leucine [mitochondrion] + 3.0933e-07 prot_A0A0X8HUY9 [cytoplasm] -> 4-methyl-2-oxopentanoate [mitochondrion] + L-glutamate [mitochondrion]. leucine transaminase (No1), encoded by BAT1.
- 3-methyl-2-oxobutanoate [mitochondrion] + L-glutamate [mitochondrion] + 2.584e-07 prot_A0A0X8HUY9 [cytoplasm] -> 2-oxoglutarate [mitochondrion] + L-valine [mitochondrion]. valine transaminase, mitochondiral (reversible) (No1), encoded by BAT1.
- 2-oxoglutarate [mitochondrion] + L-valine [mitochondrion] + 2.2474e-07 prot_A0A0X8HUY9 [cytoplasm] -> 3-methyl-2-oxobutanoate [mitochondrion] + L-glutamate [mitochondrion]. valine transaminase, mitochondiral (No1), encoded by BAT1.
- nicotinamide ribose + phosphate + 4.9603e-06 prot_A0A0X8HWF9 + 4.9603e-06 prot_A0A0X8HTP1 + 4.9603e-06 prot_A0A0X8HUE8 -> alpha-D-ribose 1-phosphate(2-) + H+ + nicotinamide in the cytoplasm. purine-nucleoside phosphorylase (No1), encoded by URH1 and MEU1 and PNP1.
- 2-oxoglutarate [peroxisome] + L-aspartate [peroxisome] + 8.6266e-07 prot_A0A0X8HUJ6 [cytoplasm] -> L-glutamate [peroxisome] + oxaloacetate [peroxisome]. aspartate transaminase (No1), encoded by AAT2.
- 3-(4-hydroxyphenyl)pyruvate [peroxisome] + L-glutamate [peroxisome] + 4.1459e-07 prot_A0A0X8HUJ6 [cytoplasm] -> 2-oxoglutarate [peroxisome] + L-tyrosine [peroxisome]. tyrosine transaminase (No1), encoded by AAT2.
- 2-oxoglutarate [peroxisome] + erythro-4-hydroxy-L-glutamic acid [peroxisome] + 8.6266e-07 prot_A0A0X8HUJ6 [cytoplasm] -> 4-hydroxy-2-oxoglutarate [peroxisome] + L-glutamate [peroxisome]. L-erythro-4-hydroxyglutamate:2-oxoglutarate aminotransferase (No1), encoded by AAT2.
- L-glutamate [peroxisome] + oxaloacetate [peroxisome] + 4.8393e-07 prot_A0A0X8HUJ6 [cytoplasm] -> 2-oxoglutarate [peroxisome] + L-aspartate [peroxisome]. aspartate transaminase (reversible) (No1), encoded by AAT2.
- (S)-malate [mitochondrion] + NAD [mitochondrion] + 1.5432e-05 prot_A0A0X8HS93 [cytoplasm] -> H+ [mitochondrion] + NADH [mitochondrion] + oxaloacetate [mitochondrion]. malate dehydrogenase (No1), encoded by MDH1.
- H+ [mitochondrion] + NADH [mitochondrion] + oxaloacetate [mitochondrion] + 3.2413e-08 prot_A0A0X8HS93 [cytoplasm] -> (S)-malate [mitochondrion] + NAD [mitochondrion]. malate dehydrogenase (reversible) (No1), encoded by MDH1.

Genes: ARO8, BNA3, BAT2, MET6, AAT1, HOM2, STR3, CYS3, STR2, GSH1, MHT1, AW171_hschr63646, HOM6, MET2, CHA1, MDH2, YLL058W, YML082W, SPE3, BAT1, MEU1, SAH1, SPE2, HOM3, AAT2, CYS4, GSH2, MDH1, AW171_hschr31359, URH1, PNP1

Subsystem: Cysteine and methionine metabolism